Pathway: Pentose and glucuronate interconversions - Robiginitalea biformata
KEGG pathway rbi00040
Organism: Robiginitalea biformata (Prokaryotes > Bacteria > Bacteroidota > Robiginitalea)
Genes are placed on KEGG's reference pathway by orthology. The organism may not use every step.
Class: Metabolism > Carbohydrate metabolism

## Reactions
UDP-glucose <=> UDP-glucuronate. UDP-glucose + H2O + 2 NAD+ <=> UDP-glucuronate + 2 NADH + 2 H+ (R00286, EC 1.1.1.22). Catalysed by UDPglucose 6-dehydrogenase: RB2501_06660.
D-Xylulose <=> D-Xylulose 5-phosphate. ATP + D-Xylulose <=> ADP + D-Xylulose 5-phosphate (R01639, EC 2.7.1.17). Catalysed by xylulokinase: RB2501_04535.
D-Glucuronate <=> D-Fructuronate (R01482, EC 5.3.1.12). Catalysed by glucuronate isomerase: RB2501_03985.
D-Mannonate <=> 2-Dehydro-3-deoxy-D-gluconate. D-Mannonate <=> 2-Dehydro-3-deoxy-D-gluconate + H2O (R05606, EC 4.2.1.8). Catalysed by mannonate dehydratase: RB2501_04520.
D-Galacturonate <=> D-Tagaturonate (R01983, EC 5.3.1.12). Catalysed by glucuronate isomerase: RB2501_03985.
L-Xylulose <=> L-Lyxose (R01906, EC 5.3.1.-). Catalysed by L-rhamnose isomerase / sugar isomerase: RB2501_00921.
2-Dehydro-3-deoxy-D-xylonate => 2,5-Dioxopentanoate. 2-Dehydro-3-deoxy-D-xylonate <=> 2,5-Dioxopentanoate + H2O (R09186, EC 4.2.1.141). Catalysed by 2-dehydro-3-deoxy-D-arabinonate dehydratase: RB2501_03955.
2,5-Dioxopentanoate => 2-Oxoglutarate. 2,5-Dioxopentanoate + NADP+ + H2O <=> 2-Oxoglutarate + NADPH + H+ (R00264, EC 1.2.1.26). Catalysed by 2,5-dioxopentanoate dehydrogenase: RB2501_00831.
D-Xylose <=> D-Xylulose (R01432, EC 5.3.1.5). Catalysed by xylose isomerase: RB2501_04540.
4-Deoxy-L-threo-hex-4-enopyranuronate <=> 5-Dehydro-4-deoxy-D-glucuronate (R13196, EC 4.2.99.25). Catalysed by unsaturated pyranuronate lyase: RB2501_09765.
2-Dehydro-3-deoxy-D-gluconate <=> (4S)-4,6-Dihydroxy-2,5-dioxohexanoate. 2-Dehydro-3-deoxy-D-gluconate + NAD+ <=> (4S)-4,6-Dihydroxy-2,5-dioxohexanoate + NADH + H+ (R01542, EC 1.1.1.127). Catalysed by 2-dehydro-3-deoxy-D-gluconate 5-dehydrogenase: RB2501_13349.
D-Ribulose 5-phosphate <=> D-Xylulose 5-phosphate (R01529, EC 5.1.3.1). Catalysed by ribulose-phosphate 3-epimerase: RB2501_02740.
D-Ribulose <=> D-Ribulose 5-phosphate. ATP + D-Ribulose <=> ADP + D-Ribulose 5-phosphate (R01526, EC 2.7.1.16). Catalysed by L-ribulokinase: RB2501_09550.
L-Arabinose <=> L-Ribulose (R01761, EC 5.3.1.4). Catalysed by L-arabinose isomerase: RB2501_09540.
L-Ribulose <=> L-Ribulose 5-phosphate. ATP + L-Ribulose <=> ADP + L-Ribulose 5-phosphate (R02439, EC 2.7.1.16). Catalysed by L-ribulokinase: RB2501_09550.
L-Ribulose 5-phosphate <=> D-Xylulose 5-phosphate (R05850, EC 5.1.3.4). Catalysed by L-ribulose-5-phosphate 4-epimerase: RB2501_09545.
